Pyrimidine degradation in Halobacteriovorax marinus SJ

Genome GCF_000210915.2 (Bdellovibrionota); 3 of 7 orthologous groups present.

- RidA, Enamine deaminase RidA (COG0251; EC 3.5.99.10): BMS_RS02405 (WP_014243196.1, 127 aa)
- NfnB, Malonic semialdehyde reductase (COG0778; EC 1.1.1.298): BMS_RS11240 (WP_014244941.1, 256 aa), BMS_RS14655 (WP_014245603.1, 257 aa)
- RutF, NADH-flavin reductase (COG1853; EC 1.5.1.42): BMS_RS01210 (WP_044557152.1, 210 aa), BMS_RS03035 (WP_044557230.1, 158 aa), BMS_RS12470 (WP_014245180.1, 208 aa)
Not found in this genome: SsuD (COG2141), PncA (COG1335), YdfG (COG4221), UraA (COG2233)
